Organism: Cardamine hirsuta
Source: MapMan bin assignment (PLAZA 5.0)

Genes assigned to this bin (63):
CARHR006720, CARHR012340, CARHR014530, CARHR015060, CARHR026100, CARHR033460, CARHR065740, CARHR067500, CARHR071650, CARHR074590, CARHR079630, CARHR082880, CARHR095850, CARHR097350, CARHR097360, CARHR113700, CARHR115880, CARHR118430, CARHR123480, CARHR127920, CARHR130060, CARHR132440, CARHR134900, CARHR141600, CARHR142890,
CARHR157660, CARHR161500, CARHR163830, CARHR163840, CARHR163990, CARHR165700, CARHR174680, CARHR186090, CARHR187170, CARHR193140, CARHR195810, CARHR197680, CARHR199320, CARHR199950, CARHR203910, CARHR205830, CARHR211700, CARHR211860, CARHR221700, CARHR231970, CARHR233710, CARHR235630, CARHR236130, CARHR240320, CARHR247280,
CARHR249190, CARHR251550, CARHR255110, CARHR255140, CARHR257040, CARHR270070, CARHR275570, CARHR281340, CARHR284310, CARHR284560, CARHR285200, CARHR293660, CARHR293800

MapMan bin: Solute transport > carrier-mediated transport > solute transporter (MTCC)
Identifier: 24.2.13
Parent bin: Solute transport > carrier-mediated transport
